# Redox homeostasis > ascorbate-based redox regulation > dehydroascorbate reductase (DHAR)

Organism: Chenopodium quinoa
Source: MapMan bin assignment (MapMan store resource 546)

Genes assigned to this bin (4):
aur62038697-ra, aur62022530-ra, aur62018210-ra, aur62035961-ra

Identifier: 10.5.5
Parent bin: Redox homeostasis > ascorbate-based redox regulation
